# Peroxisome - Pseudomonas cucumis
KEGG pathway pcuc04146
Organism: Pseudomonas cucumis (Prokaryotes > Bacteria > other Gammaproteobacteria > Pseudomonas)
Derived from the reference map by orthology, which does not show that the pathway is active here.
Only part of this genome's gene assignments is listed here.
Class: Cellular Processes > Transport and catabolism

Peroxisomes are essential organelles that play a key role in redox signalling and lipid homeostasis. They contribute to many crucial metabolic processes such as fatty acid oxidation, biosynthesis of ether lipids and free radical detoxification. The biogenesis of peroxisomes starts with the early peroxins PEX3, PEX16 and PEX19 and proceeds via several steps. The import of membrane proteins into peroxisomes needs PEX19 for recognition, targeting and insertion via docking at PEX3. Matrix proteins in the cytosol are recognized by peroxisomal targeting signals (PTS) and transported to the docking complex at the peroxisomal membrane. Peroxisomes' deficiencies lead to severe and often fatal inherited peroxisomal disorders (PD). PDs are usually classified in two groups. The first group is disorders of peroxisome biogenesis which include Zellweger syndrome, and the second group is single peroxisomal enzyme deficiencies.

Genes:
- icd (PSH97_18340): NADP-dependent isocitrate dehydrogenase [K00031; EC 1.1.1.42]
- PSH97_18345: NADP-dependent isocitrate dehydrogenase [K00031; EC 1.1.1.42]
- PSH97_18580: hydroxymethylglutaryl-CoA lyase [K01640; EC 4.1.3.4]
- PSH97_07395: CaiB\/BaiF CoA-transferase family protein [K01796; EC 5.1.99.4]
- PSH97_07545: AMP-binding protein [K01897; EC 6.2.1.3]
- PSH97_13320: class I adenylate-forming enzyme family protein [K01897; EC 6.2.1.3]
- fadD1 (PSH97_21205): long-chain-fatty-acid--CoA ligase FadD1 [K01897; EC 6.2.1.3]
- fadD2 (PSH97_21210): long-chain-fatty-acid--CoA ligase FadD2 [K01897; EC 6.2.1.3]
- nudC (PSH97_14480): NAD(+) diphosphatase [K03426; EC 3.6.1.22]
- katE (PSH97_00340): catalase HPII [K03781; EC 1.11.1.6]
- PSH97_18640: catalase family peroxidase [K03781; EC 1.11.1.6]
- katB (PSH97_24165): catalase KatB [K03781; EC 1.11.1.6]
- PSH97_24990: catalase [K03781; EC 1.11.1.6]
- PSH97_04135: superoxide dismutase [K04564; EC 1.15.1.1]
- PSH97_22005: Fe-Mn family superoxide dismutase [K04564; EC 1.15.1.1]
